Isopentenyl diphosphate biosynthesis via DXP pathway in Vreelandella nanhaiensis

Class: Isoprenoid biosynthesis. Proteins placed by automatic annotation (unreviewed entries).

Sub-pathway: isopentenyl diphosphate from 1-deoxy-D-xylulose 5-phosphate
Step 1 of 6: 1-deoxy-D-xylulose-5-phosphate reductoisomerase (EC 1.1.1.267). Genes: dxr (ELY38_03160, A0A3S0Y7U0)
  2-C-methyl-D-erythritol 4-phosphate + NADP(+) = 1-deoxy-D-xylulose 5-phosphate + NADPH + H(+) [RHEA:13717]
Step 2 of 6: 2-C-methyl-D-erythritol 4-phosphate cytidylyltransferase (EC 2.7.7.60). Genes: ispD (ELY38_04770, A0A3S1DTD3)
  2-C-methyl-D-erythritol 4-phosphate + CTP + H(+) = 4-CDP-2-C-methyl-D-erythritol + diphosphate [RHEA:13429]
Step 3 of 6: 4-(cytidine 5'-diphospho)-2-C-methyl-D-erythritol kinase (EC 2.7.1.148). Genes: ispE (ELY38_14750, A0A433KJU8)
  4-CDP-2-C-methyl-D-erythritol + ATP = 4-CDP-2-C-methyl-D-erythritol 2-phosphate + ADP + H(+) [RHEA:18437]
Step 4 of 6: 2-C-methyl-D-erythritol 2,4-cyclodiphosphate synthase (EC 4.6.1.12). Genes: ispF (ELY38_04765, A0A433KVT4)
  4-CDP-2-C-methyl-D-erythritol 2-phosphate = 2-C-methyl-D-erythritol 2,4-cyclic diphosphate + CMP [RHEA:23864]
Step 5 of 6: (E)-4-hydroxy-3-methylbut-2-enyl-diphosphate synthase (flavodoxin) (EC 1.17.7.3). Genes: ispG (ELY38_02750, A0A3S0Y087)
  (2E)-4-hydroxy-3-methylbut-2-enyl diphosphate + oxidized [flavodoxin] + H2O + 2 H(+) = 2-C-methyl-D-erythritol 2,4-cyclic diphosphate + reduced [flavodoxin] [RHEA:43604]
Step 6 of 6: 4-hydroxy-3-methylbut-2-enyl diphosphate reductase (EC 1.17.7.4). Genes: ispH (ELY38_05525, A0A433KTM7)
  isopentenyl diphosphate + 2 oxidized [2Fe-2S]-[ferredoxin] + H2O = (2E)-4-hydroxy-3-methylbut-2-enyl diphosphate + 2 reduced [2Fe-2S]-[ferredoxin] + 2 H(+) [RHEA:24488]
  dimethylallyl diphosphate + 2 oxidized [2Fe-2S]-[ferredoxin] + H2O = (2E)-4-hydroxy-3-methylbut-2-enyl diphosphate + 2 reduced [2Fe-2S]-[ferredoxin] + 2 H(+) [RHEA:24825]
